# Glutathione metabolism - Terricaulis silvestris
KEGG pathway tsv00480
Organism: Terricaulis silvestris (Prokaryotes > Bacteria > Alphaproteobacteria > Terricaulis)
Derived from the reference map by orthology, which does not show that the pathway is active here.
Class: Metabolism > Metabolism of other amino acids

Glutathione biosynthesis, glutamate => glutathione (module M00118, complete in this genome):
1) L-Glutamate => gamma-L-Glutamyl-L-cysteine. ATP + L-Glutamate + L-Cysteine <=> ADP + Orthophosphate + gamma-L-Glutamyl-L-cysteine (R00894, EC 6.3.2.2). Catalysed by glutamate---cysteine ligase: gshA (DSM104635_01332).
2) gamma-L-Glutamyl-L-cysteine => Glutathione. ATP + gamma-L-Glutamyl-L-cysteine + Glycine <=> ADP + Orthophosphate + Glutathione (R00497, EC 6.3.2.3). Catalysed by glutathione synthase: gshB (DSM104635_01902).

Further reactions:
  NADPH + Glutathione disulfide => NADP+ + Glutathione. 2 Glutathione + NADP+ <=> Glutathione disulfide + NADPH + H+ (R00115, EC 1.8.1.7). Catalysed by glutathione reductase (NADPH): garB (DSM104635_02547).
  Glutathione => Glutathione disulfide. Hydrogen peroxide + 2 Glutathione <=> Glutathione disulfide + 2 H2O (R00274, EC 1.11.1.9). Catalysed by glutathione peroxidase: bsaA_1 (DSM104635_01109), bsaA_2 (DSM104635_02338), bsaA_3 (DSM104635_03595).
  Glutathione => Cys-Gly + L-Glutamate. Glutathione + H2O <=> Cys-Gly + L-Glutamate (R00494, EC 3.4.19.13). Catalysed by gamma-glutamyltranspeptidase / glutathione hydrolase: ggt_1 (DSM104635_00803), ggt_2 (DSM104635_01263).
  Cys-Gly => Glycine + L-Cysteine. Cys-Gly + H2O <=> L-Cysteine + Glycine (R00899, EC 3.4.11.1, 3.4.11.2). Catalysed by leucyl aminopeptidase: pepA (DSM104635_02306); aminopeptidase N: pepN_4 (DSM104635_02418).
  Glutathione + L-Amino acid => (5-L-Glutamyl)-L-amino acid + Cys-Gly. Glutathione + L-Amino acid <=> Cys-Gly + (5-L-Glutamyl)-L-amino acid (R01262, EC 2.3.2.2). Catalysed by gamma-glutamyltranspeptidase / glutathione hydrolase: ggt_1, ggt_2.
  RX + Glutathione => R-S-Glutathione. RX + Glutathione <=> Halide + R-S-Glutathione (R03522, EC 2.5.1.18). Catalysed by glutathione S-transferase: nagL_2 (DSM104635_00843), yibF (DSM104635_01499), yfcG_2 (DSM104635_01641), gstB_1 (DSM104635_02355), gst (DSM104635_02363), gstB_2 (DSM104635_02759), yfcG_3 (DSM104635_03199), gstB_3 (DSM104635_03297), DSM104635_03888.
  R-S-Glutathione => R-S-Cysteinylglycine + L-Glutamate. R-S-Glutathione + H2O <=> R-S-Cysteinylglycine + L-Glutamate (R03916, EC 2.3.2.2). Catalysed by gamma-glutamyltranspeptidase / glutathione hydrolase: ggt_1, ggt_2.
  R-S-Cysteinylglycine => S-Substituted L-cysteine + Glycine. R-S-Cysteinylglycine + H2O <=> S-Substituted L-cysteine + Glycine (R04951, EC 3.4.11.1, 3.4.11.2). Catalysed by leucyl aminopeptidase: pepA; aminopeptidase N: pepN_4.
  Glutathione => Glutathione disulfide. 2 Glutathione + ROOH <=> Glutathione disulfide + H2O + ROH (R12578, EC 1.11.1.27). Catalysed by glutaredoxin/glutathione-dependent peroxiredoxin: garA (DSM104635_01353).
  NADP+ => NADPH. Isocitrate + NADP+ <=> 2-Oxoglutarate + CO2 + NADPH + H+ (R00267, EC 1.1.1.42). Catalysed by isocitrate dehydrogenase: icd (DSM104635_02490).
  NADP+ => NADPH. beta-D-Glucose 6-phosphate + NADP+ <=> D-Glucono-1,5-lactone 6-phosphate + NADPH + H+ (R02736, EC 1.1.1.363, 1.1.1.49). Catalysed by glucose-6-phosphate 1-dehydrogenase: zwf (DSM104635_03658).
  L-Ornithine => Putrescine. L-Ornithine <=> Putrescine + CO2 (R00670, EC 4.1.1.17). Catalysed by ornithine decarboxylase: ldc (DSM104635_03315).

Other genes on the map:
  pepB (DSM104635_02873): Peptidase
  sspA (DSM104635_03326): Stringent starvation protein

Modules complete in this genome:
  Glutathione biosynthesis, glutamate => glutathione (M00118)
